Organism: Triticum aestivum
Source: PlantRegMap (part 2 of 2)

Genes with the motif in their promoter, continued:
Traes_6BL_B5FBA54D6, TRAES3BF028700030CFD_g, Traes_5AL_5A18DFD791, Traes_6BS_28A005B3F, Traes_6AS_38926D594, Traes_6DL_30763DBDB, Traes_7BL_67780D1D8, Traes_1BL_80960B3EF, Traes_2AS_B2636F753, Traes_6DS_50E3FFB5B, Traes_1DS_E55F00FDB, EPlTAEG00000001549, Traes_1BS_EEB8BBB6B, Traes_2BS_F82F6EB28, Traes_5DS_976CBF9EB, Traes_1AL_C22E4F573, EPlTAEG00000007708, Traes_2AL_7634E4CA3, Traes_3DS_0DC9E9845, TRAES3BF094000010CFD_TG, EPlTAEG00000004388, Traes_7DL_85376794B, Traes_2BS_E35529023, Traes_6AL_E1A4B9363, Traes_5BL_301BE6FAC,
TRAES3BF035000170CFD_g, EPlTAEG00000005318, Traes_5AS_726B6F7D2, Traes_6AS_FF2E0D05B, Traes_6BS_C3F03F6F8, EPlTAEG00000003441, Traes_7BS_DB305006A, Traes_4AL_E9E72DEE2, Traes_3AL_3DBFE1212, Traes_7AL_B1F81BA1B, Traes_3AL_A00FDFF91, Traes_5AL_9AA8A9036, Traes_6DS_121CC2DA9, EPlTAEG00000000475, TRAES3BF045500170CFD_g, Traes_7AL_A392958FC1, EPlTAEG00000007979, Traes_5DL_A4DCAF5A8, Traes_7BL_AB7E64312, Traes_5DS_DF8E59628, Traes_5DS_D4BB47BEB, EPlTAEG00000000822, EPlTAEG00000003597, Traes_2DS_2D3543D19, EPlTAEG00000004184,
Traes_4BS_48480B80C1, EPlTAEG00000000900, Traes_2DL_7FE3DC546, TRAES3BF058200040CFD_g, Traes_5AS_B51219CCE, Traes_4BS_1C4FC7ACD, Traes_2BS_937465029, Traes_1BL_FE7317276, Traes_2BL_EEB8BBB6B, Traes_5AL_B6E0F6255, Traes_4DL_01E02A089, EPlTAEG00000002589, EPlTAEG00000007756, EPlTAEG00000006958, Traes_4BS_3C044B05F, Traes_2DS_57B8EFA62, EPlTAEG00000009554, Traes_5BL_9A625CB54, Traes_7AL_640FCC03B, Traes_2DL_C45EED967, Traes_5DL_21090CF5B, EPlTAEG00000008084, Traes_6BL_DBE0CA904, Traes_5DS_5759E69B3, Traes_2DL_9670ADDF8,
Traes_5BL_DE3C41FD5, EPlTAEG00000008844, Traes_7BL_772B2DB6F, Traes_2BS_4FCF9C146, EPlTAEG00000003742, Traes_1BS_22E6BB03A, EPlTAEG00000006830, Traes_1BL_A33EB1B0C, Traes_7DL_98F39C557, Traes_5BL_56E52A2FC, Traes_2BL_CEDF4CB841, EPlTAEG00000001570, Traes_5DL_95C07CEA0, Traes_6DS_04753421E1, TRAES3BF005300030CFD_g, EPlTAEG00000007246, Traes_6AS_C69764C78, TRAES3BF036800090CFD_g, Traes_6AL_CACE71FF7, Traes_6BS_7ED09436A, Traes_7DS_D5FE1DB12, Traes_5BL_0E7366279, Traes_3AL_028E24CDE, Traes_2BL_CABC9CB52, Traes_4DL_C6D01164C,
Traes_7BS_C4B4EE94A, Traes_1DL_5A31A68D3, Traes_5BS_197E3DE21, Traes_3AL_593117EE0, Traes_1DL_040BEA48A, TRAES3BF077500060CFD_g, TRAES3BF265800050CFD_g, EPlTAEG00000009028, Traes_6DL_77EB5C797, Traes_1AS_80C01987D, TRAES3BF041300110CFD_g, Traes_7BL_DA56AD247, Traes_5DS_4EDBC13BB, Traes_1DS_BC3CE7A45, EPlTAEG00000004454, Traes_4BS_2E59103D0, Traes_6AL_A544534A2, Traes_4DL_C63568081, Traes_7DL_6C9716F23, Traes_6AS_3D4A54CC2, Traes_3DS_AA06676EA, Traes_7BL_D0AF3A86B, Traes_1DS_EA5C1A7BB, TRAES3BF159000030CFD_g, EPlTAEG00000001068,
Traes_6BS_21ED7AD44, TRAES3BF076900050CFD_g, Traes_7AL_90E365545, EPlTAEG00000000190, Traes_4DL_ED33A8070, Traes_5DS_B288EE729, Traes_6DL_C703D2700, Traes_3DS_32BD0BDC1, Traes_5DL_F1E9188F2, Traes_2AS_D7F13D5C9, Traes_2BL_71F3D7E0E, Traes_7DL_E24C7DCFA, Traes_1BS_145AA406F, Traes_6AL_939CC781A, TRAES3BF101400080CFD_g, Traes_6DS_4E1AC6955, EPlTAEG00000006936, EPlTAEG00000001086, EPlTAEG00000007538, Traes_5DL_D0BB78D4C, EPlTAEG00000003343, Traes_4BL_B5F347660, Traes_4DS_E26C06477, Traes_2BL_915C60B6E, EPlTAEG00000003642,
Traes_4BS_9831A28AE, Traes_6DL_841304DCB, Traes_4AL_447AF4001, Traes_6DL_0DC4EC158, Traes_1AS_3A70AC2BD, Traes_1AS_22266C808, Traes_7DL_8F36D5846, TRAES3BF007300070CFD_g, TRAES3BF090900070CFD_g, Traes_2AL_2D31C0347, Traes_2BS_6F640D7E9, EPlTAEG00000003584, Traes_2DS_7F043C04B, Traes_4BS_F18062490, Traes_1BL_1AC47C44C, EPlTAEG00000003176, Traes_3AL_027E239A2, Traes_3DL_7DF55D426, Traes_5DL_3C18BA8E0, Traes_4DS_27CCFA657, Traes_6AL_3EB6927D9, EPlTAEG00000006615, Traes_6DS_FA1F082FC, Traes_6AL_7E8A1BFBE, TRAES3BF099400020CFD_g,
Traes_2BL_9E2DF50CB, Traes_4AS_B44FA7BE2, Traes_5BL_E9A0FB4CC, TRAES3BF021600090CFD_g, Traes_5BS_F9D2C42AB, Traes_2AL_2F198B97C, EPlTAEG00000009544, Traes_2BS_8BFBAE495, EPlTAEG00000008945, Traes_7AS_0736D3670, Traes_2DS_B1480A165, Traes_2AS_E1C5E1CF3, EPlTAEG00000006919, Traes_1AS_A392958FC, Traes_2DL_559BABFD8, Traes_6BS_F5534777D, Traes_4AL_A392958FC, Traes_3B_C1600C632, Traes_1AL_2EC583AC9, Traes_1AS_C7E294E15, Traes_6AS_90F9F8105, Traes_6BS_DA8DF3904, Traes_5DL_A3084808F, TRAES3BF065400150CFD_g, Traes_3DL_FEE854899,
Traes_2AS_9CFA03D22, Traes_6DS_DA16C60BF, Traes_7DL_504E5A75E, Traes_5DS_27E31FD8A, Traes_6DL_55F8CEF8C, EPlTAEG00000008307, TRAES3BF093200010CFD_TG, Traes_2BS_582FF4314, Traes_4BS_739F7E6CA, Traes_7AS_889EA70E11, Traes_2DL_1AE2A05E8, Traes_5AL_A2B2D25CA, Traes_7DL_67C4287B2, EPlTAEG00000001163, Traes_6AL_9B90880D5, TRAES3BF089600050CFD_g, Traes_2DL_C417E5A19, Traes_5DL_0E0BB5E8A, EPlTAEG00000001999, Traes_5DL_E371644BC, EPlTAEG00000008082, Traes_5AL_EEB8BBB6B, Traes_4DS_D9E2E0DFC, Traes_2AL_EB30BD71A, Traes_4AS_6114DB4B51,
EPlTAEG00000005369, Traes_6AL_FBFBA69E9, Traes_2AL_408A7C38B, Traes_3AL_38C17601A, Traes_2AS_AFE52A9F8, Traes_3AL_0CFD043FB, Traes_1AL_772113B31, Traes_7BS_EAE35F80E, EPlTAEG00000009187, Traes_1AS_7C8930152, Traes_2BL_CEDF4CB84, Traes_2DS_3D954C125, Traes_6DL_8D3F996F5, EPlTAEG00000006721, Traes_2AL_94609056C, TRAES3BF045500020CFD_g, Traes_1DL_9B7236BAB, Traes_1DL_E632F023C, Traes_1BL_F5534777D1, Traes_5DL_1E264D6B4, Traes_1BL_ACCE19371, Traes_6AS_C2A0304A2, Traes_6DS_8436285E5, EPlTAEG00000009422, Traes_2BL_B281AA303,
Traes_2BL_0A59B85F1, TRAES3BF177200010CFD_TG, EPlTAEG00000006363, Traes_3AS_25B3B7D921, Traes_1DS_5B9DD8319, Traes_1AL_A117AF398, Traes_4AL_48A716ECE, Traes_6BL_AE7035275, Traes_3B_5B523DBB3, Traes_1AS_E150D7FFF, Traes_1BL_BF01E5F89, Traes_5BL_39A396CE4, Traes_2DS_5FDC2F709, Traes_7DL_D97CBECCD, Traes_6BL_0E385CD32, Traes_5BL_285E9627E, Traes_4BS_FF789DFE2, Traes_2DL_4FD242B37, Traes_1BL_20758C3CA, Traes_3B_187E0934C, Traes_6BL_63FB12617, Traes_2DL_C1DE1FE24, Traes_5AL_BBEF740F0, Traes_5BS_9FE1E88B8, Traes_7BL_8B85E9E6F,
Traes_7BS_32C3BE6F7, Traes_6BS_40021EC26, Traes_2BL_E0FA64132, Traes_4BS_D6EDC0DE1, Traes_3AS_EEB8BBB6B, EPlTAEG00000010102, Traes_4BL_C3E7B48E4, Traes_7BS_F5534777D, Traes_5AL_ACB202E80, Traes_7AL_4A3378136, TRAES3BF057900040CFD_g, Traes_5DL_25EEE2260, Traes_2BL_E8D90DE88, Traes_7BL_F47D78862, Traes_6BS_8B1A5A468, Traes_4BL_F180624902, Traes_1BL_AC5D99A76, Traes_1DL_3E1D35A64, Traes_5DS_8E2AF4F8B, Traes_7DS_FF9F1CF23, EPlTAEG00000008791, Traes_6DL_3DDEE9706, EPlTAEG00000005806, Traes_6AL_F616C2473, Traes_3DL_9D99D436E,
Traes_1BS_C31174409, Traes_2DS_C911681D1, TRAES3BF074200050CFD_g, Traes_4DS_56AEC2780, EPlTAEG00000006142, TRAES3BF061100150CFD_g, Traes_5DS_8471D9E4E, Traes_3AL_DCFA76D6D, EPlTAEG00000010127, Traes_3AS_430183893, Traes_3B_D96E634B6, TRAES3BF113800010CFD_g, Traes_5DL_A2F035707, Traes_5BL_65826E1A1, Traes_7DL_66AD9FDA9, Traes_2DL_5870C8C90, EPlTAEG00000001179, Traes_6BL_BF52F50C2, Traes_3AL_5E1001317, EPlTAEG00000007992, Traes_2BL_E6DDB4488, Traes_5DL_24C27A986, Traes_3AL_16BE9E38B, TRAES3BF079400020CFD_g, Traes_7BS_D69132E8F1,
EPlTAEG00000006783, Traes_1DL_E0BBB4A59, Traes_4BS_4F5887DDB1, Traes_5BL_23AC21FE2, Traes_1DL_D254A362F, EPlTAEG00000004607, Traes_2AL_83158430E, Traes_4AS_D21392CCB, Traes_6BL_20E124ABB, TRAES3BF067800150CFD_g, Traes_5DL_E869F3B111, Traes_3DL_2DC4FC4C3, Traes_6AS_5FBDA08D7, Traes_6DL_D6591AD2E, TRAES3BF060400100CFD_g, Traes_2AL_6B9D969CE, Traes_7DS_44102C357, Traes_5DL_D897DFC04, TRAES3BF078500050CFD_g, EPlTAEG00000003861, Traes_2AS_A392958FC, Traes_4DS_A392958FC, Traes_1AL_425A3B832, EPlTAEG00000007648, Traes_2DL_0F6CA6B24,
Traes_3AS_CD1BB221B, Traes_5DL_C51700922, Traes_2AL_EEB8BBB6B, TRAES3BF099900040CFD_g, Traes_1DS_E1CADA6C01, TRAES3BF012600020CFD_RG, Traes_2AL_331FF373D, EPlTAEG00000002329, EPlTAEG00000005571, Traes_2AL_A392958FC, TRAES3BF076800060CFD_g, Traes_2AS_94B4AEA5F, Traes_3DS_B18232005, Traes_2BL_0AB12C0A8, EPlTAEG00000003154, Traes_1BL_A91BF4253, Traes_5DL_3745180BF, EPlTAEG00000001072, Traes_5AS_E34F6ED4B, Traes_5BL_660EDC9D6, Traes_5DL_4BD0B3B93, Traes_7DL_7803A2E53, Traes_3AS_F5534777D, Traes_5DL_292B9CA4C, Traes_4BS_EEB8BBB6B,
Traes_2AL_068A8ABA6, Traes_4DS_F7564F169, TRAES3BF279000280CFD_g, Traes_2AS_E6FF6A652, Traes_6AL_56A5F98E3, Traes_1BS_3CCED7301, Traes_1AL_D4634EE31, EPlTAEG00000002082, Traes_5AL_5CC3E90EE, Traes_1BL_D31C26D69, TRAES3BF175100060CFD_g, Traes_3AL_6771AB197, TRAES3BF007300060CFD_g, TRAES3BF108400010CFD_g, Traes_2DS_1783BD388, EPlTAEG00000002638, Traes_7DL_94EB3DCEF, Traes_2BL_AD6541C1C, Traes_5BL_8B6FE75D7, Traes_6DS_1854119F9, Traes_6DL_2375FD8A7, TRAES3BF037300130CFD_g, Traes_1AS_762143EB0, EPlTAEG00000007237, Traes_7BS_C80D337FD,
Traes_3DS_162123F0C, Traes_5DL_DFE365D3C, Traes_5DL_32AE8E2A6, EPlTAEG00000005743, Traes_1AL_17F456C3A, EPlTAEG00000000680, Traes_2BL_4B61A6D62, TRAES3BF023000010CFD_g, TRAES3BF039300010CFD_g, Traes_5BL_757687E8A, TRAES3BF052300020CFD_g, Traes_2AS_12B9898A1, Traes_6BL_293A277A7, Traes_4AL_4BF9712EA, Traes_3DS_50E3FFB5B, Traes_3AL_0811635CA, TRAES3BF054200010CFD_g, EPlTAEG00000003125, TRAES3BF014700040CFD_g, Traes_1AL_D3394E236, Traes_5BL_97404AAAC, Traes_4DS_38262FB77, Traes_5DL_486030A9C, Traes_1AL_A16202A31, Traes_1AL_582AD085A,
Traes_6DL_1227E9FA1, Traes_3AS_B66BC0E49, Traes_5AS_32F24C260, EPlTAEG00000003966, Traes_2AS_49ABEDF12, Traes_2AS_BCB9DE870, Traes_6BL_8230A57B1, Traes_5AL_97CCD3702, EPlTAEG00000001774, Traes_7DS_8AFA43440, Traes_4AL_A7E5F01FE, Traes_5AL_F5534777D, Traes_7BL_31BD2F7C1, TRAES3BF093600140CFD_g, Traes_2BL_EF510548D, Traes_4DL_6F717C706, Traes_6DS_4EAAEFBB0, Traes_7DS_4E5B04E46, Traes_5BL_CB6155AD9, Traes_4BL_F180624901, EPlTAEG00000004185, EPlTAEG00000002498, TRAES3BF080100080CFD_g, TRAES3BF273300060CFD_g, EPlTAEG00000000849,
TRAES3BF026000010CFD_g, Traes_7DS_DDF086B93, Traes_2DS_3BE92947C, Traes_3AS_C0CAE774A, Traes_2DL_4DDB43311, Traes_7BL_28504D281, Traes_4DL_6190A655A, Traes_2AL_98D84F920, Traes_5AS_561DD991A, Traes_4AL_1983DA267, Traes_5BL_BBA83B81E, Traes_5DL_7A4E087D1, EPlTAEG00000010066, Traes_2AL_23752940A, Traes_6DS_4BC72ACEF, EPlTAEG00000008397, Traes_1DS_52539E9F6, Traes_4AS_C2B77F64F, Traes_1BL_D4C3EE5DD, Traes_4BL_D47A234C9, Traes_3DS_639490C0B, Traes_7DS_E70DBD2D7, EPlTAEG00000000946, Traes_7AS_73F5212E5, Traes_4AL_9CCB092A0,
Traes_2BL_99E6F7DB4, Traes_4DS_1B364D64C, Traes_2BL_A40E77BA6, Traes_2DL_E06FF1716, Traes_7AS_F1238127F, Traes_7BL_8B348AE18, TRAES3BF037300160CFD_g, Traes_1AL_4034DE43E, Traes_7AL_2FF05F9D1, Traes_5BS_DCBFBFD16, Traes_4DL_5612CF456, Traes_2BL_F3C5FC9B0, Traes_1DS_DB640E631, EPlTAEG00000002095, Traes_3AS_BB8C58BB0, Traes_4BL_F3149302D, Traes_4AS_FACA1EB6C, Traes_1BL_FCC5BBD94, Traes_7AS_4E944F697, EPlTAEG00000000811, Traes_4AS_1A68F2C29, Traes_3DS_5A3EE1394, EPlTAEG00000004438, Traes_7AL_EEB8BBB6B, TRAES3BF177500060CFD_g,
TRAES3BF060700030CFD_g, Traes_2BL_53D505B881, EPlTAEG00000000493, EPlTAEG00000005552, Traes_1AL_4737EEBB2, Traes_5AL_263A7209C, Traes_4AL_53A44620C, Traes_6AS_E32CC8CB8, EPlTAEG00000008688, Traes_6AS_1A54BB177, Traes_2AL_BBABC5C54, Traes_4BS_D325D8F34, Traes_6DS_A3EFD9656, Traes_3AS_E6C20ED9C, Traes_3DS_5523A155D, Traes_3DS_63A16B99F, Traes_7DL_8AE9DEFCD, EPlTAEG00000002358, Traes_5DL_2ECC95D78, Traes_4AS_D5B28BAD0, Traes_1BL_9F08B6CF1, Traes_4DS_AD9285C66, Traes_5DL_8CE2482E6, TRAES3BF081500050CFD_g, EPlTAEG00000002243,
Traes_1BL_244DA8D2D, Traes_3B_C7A9765F3, EPlTAEG00000007942, Traes_7DL_5812FED4E, Traes_6AS_0520AAF4F, Traes_6AL_A0A31AA9F, Traes_2AL_72BD39EA6, Traes_1AL_D7BDD58BD, Traes_7BL_4437E5002, Traes_5BL_1126D831F, Traes_4BL_00029A6DB, EPlTAEG00000006070, Traes_4DS_409CDCAEB, Traes_1AL_B8FB4A274, TRAES3BF026200160CFD_g, TRAES3BF010400050CFD_g, Traes_7BS_6AF5B9CC8, Traes_1DS_6D083CB4A, Traes_7DS_02539EB3B, Traes_4AL_6564AE92F, EPlTAEG00000002110, Traes_5BL_CD0583CFE, Traes_1AL_1EBD4E9F5, Traes_5BL_EFB66F839, Traes_5DL_52608F1E3,
Traes_4BL_21A5A877F, EPlTAEG00000010038, Traes_5AL_5B357EA90, Traes_5BS_64585BEB21, Traes_2BL_7B6AD7685, Traes_7BS_11D9F6349, Traes_7DS_D154B15DF, TRAES3BF039300020CFD_g, Traes_1AL_5830C381D, Traes_2AL_F90F36ABD, TRAES3BF116700010CFD_NCG, Traes_4DS_5CA9BAB5B, Traes_2BL_26EEE5400, EPlTAEG00000000919, Traes_1AL_3C18BA8E0, Traes_4DS_083223974, Traes_4AS_F2141DA9B, EPlTAEG00000008504, Traes_5BL_AF6079454, Traes_6BS_E1BD7C8E9, Traes_1AS_4939653B1, Traes_6AL_EC62D96D9, Traes_3DS_754C42C06, Traes_4AL_BD68A9279, EPlTAEG00000006511,
Traes_7DL_424837D17, TRAES3BF039800050CFD_g, Traes_7DL_D82A77757, TRAES3BF118000020CFD_g, TRAES3BF122000050CFD_g, TRAES3BF052700170CFD_g, EPlTAEG00000001632, Traes_2BL_552B2D5A0, Traes_6BS_C65A5E85A, Traes_4DS_D18C9802A, EPlTAEG00000009076, Traes_2DS_936E3050F, EPlTAEG00000002302, Traes_6AL_243C10F1A, Traes_7BL_23CB977D8, Traes_2AL_B22F43311, TRAES3BF081500020CFD_TG, Traes_5DL_FF25C03661, Traes_2DS_4E8DE96FC, EPlTAEG00000002038, EPlTAEG00000006858, Traes_6AL_34DB986AA, Traes_6AL_B5378EFF4, EPlTAEG00000001286, Traes_1AL_9FF8D3F8A,
TRAES3BF049800030CFD_g, EPlTAEG00000003074, Traes_6DL_C6E63ED1C, Traes_2BL_0AF92756E, Traes_4DS_FDEC02CD2, Traes_4DL_F5534777D, Traes_4DS_3E68DA4011, Traes_2DL_84F338908, EPlTAEG00000000955, Traes_7DL_04848E363, Traes_5AS_A392958FC, Traes_5DS_DB660A02F, Traes_1DL_46F79B64C, Traes_1AL_49E0DCFBB, Traes_7BS_15AB52448, Traes_4AS_EC1C28BCA, EPlTAEG00000006495, Traes_4BL_B46218E21, Traes_7DS_DD665CBFB, Traes_1AL_F17051B69, Traes_6AL_316075D39, Traes_7DS_543FA5302, Traes_7DS_B46EBEC33, Traes_2AL_846F3B83D, Traes_5DL_146510FC6,
Traes_5AL_E6B01F2AD, Traes_2AS_37D2F45AF, TRAES3BF105600010CFD_g, Traes_7DL_7C5EAB9C9, Traes_2BL_2C28188FF, Traes_5DL_722FB1E5C1, TRAES3BF010400400CFD_g, Traes_1AS_49D585BA6, TRAES3BF106100030CFD_g, Traes_4AS_D5F8B2031, Traes_1BS_2E1FAB96A, Traes_6DS_7A1EB4B66, Traes_6BS_FD3CC66CC, Traes_5DL_9E4CFB3BC, Traes_5DL_A4AF1D046, Traes_6DL_0BDEC2CC71, EPlTAEG00000000140, Traes_7DS_EB10DBA07, EPlTAEG00000006703, Traes_1DS_0761D66A3, Traes_5BS_D0E007A8E, Traes_2DL_750D4CB3B, EPlTAEG00000005809, Traes_1BS_7459A0D4C, Traes_6DS_C7C1FFE0C,
Traes_3DL_ED4F942B4, Traes_4AL_EEB8BBB6B, Traes_3DS_70A69816D, Traes_6BL_A392958FC, Traes_3DL_D5C165349, EPlTAEG00000005222, Traes_2BL_8CB0E0722, Traes_5BL_C471B0521, Traes_1BL_B4C3711E5, Traes_5BL_C14205FF3, EPlTAEG00000006915, Traes_5BS_36BF82098, Traes_6BL_F5F82174B, Traes_5BL_3CD624CE9, Traes_1BL_A392958FC, Traes_7DL_AD175D669, Traes_2AL_CEBFD1294, Traes_6BL_64C083018, Traes_2DL_7AE785AE1, EPlTAEG00000007928, Traes_4BS_3EC632081, Traes_2BS_009718F07, Traes_2BL_EF8A95C4C, EPlTAEG00000004491, Traes_7AL_81A545A54,
Traes_1AL_830763C49, Traes_6DS_7197A7D59, Traes_3AL_89066EF1F, EPlTAEG00000003495, Traes_5BL_F1F1ABD3B, Traes_4AL_4F7F43B34, Traes_4AS_13CE9F8B7, Traes_2BS_D7F40DF36, Traes_5DL_84C49FB59, Traes_3B_1CD774560, Traes_3DL_551EAF3A5, Traes_7DL_900FC1DF2, EPlTAEG00000000464, Traes_2DS_F24B59683, Traes_1DS_F48ECE34A, Traes_1BL_F5534777D, Traes_6BS_C69E65B9E, Traes_5AS_5635A7123, TRAES3BF168400200CFD_g, Traes_3DS_3847F8C23, EPlTAEG00000010049, TRAES3BF048200090CFD_g, Traes_2BL_D52AD25E5, EPlTAEG00000003513, Traes_4AL_1BFBF9BAB,
Traes_5BS_285F47541, Traes_6AS_4D2E3A85C, Traes_7DL_2F52DA66F, TRAES3BF096900020CFD_TG, TRAES3BF090800030CFD_g, Traes_4AL_3EAB9CEC7, TRAES3BF045500070CFD_g, Traes_1DS_F5193D229, TRAES3BF057800050CFD_g, Traes_5DL_89CF8AFCE, Traes_1BS_9A3793C5D, Traes_5DS_4859AC7D7, Traes_6BS_996655974, Traes_6BL_C4853F943, Traes_2AL_F23B75BCB, EPlTAEG00000005288, Traes_3AS_FF831326D, Traes_5DL_689B9D4FA1, TRAES3BF090100140CFD_g, Traes_2AL_D8809F3A3, Traes_6BL_B2DD35784, Traes_2BS_40DF3E2C8, TRAES3BF026100020CFD_g, Traes_5AL_A9CF39101, Traes_1AL_A785A010E,
Traes_1BL_71EF97B701, TRAES3BF025000020CFD_TG, Traes_2BL_C085E7F9A, Traes_2AS_BAFF25B18, Traes_4DS_92795CFC91, EPlTAEG00000007588, Traes_2BL_53D505B88, Traes_7DL_3990D738D, Traes_3AS_4206C80D7, TRAES3BF091200100CFD_g, Traes_6BL_63A85AF9F, Traes_4BS_C8E3B2EFA, Traes_1BL_EEB8BBB6B, Traes_1AS_C59BF1356, EPlTAEG00000002483, EPlTAEG00000005779, TRAES3BF115600290CFD_g, Traes_1BL_C9A1527CB, Traes_6BL_BE100585A, Traes_1AL_FF0B5BCAE, Traes_7DL_A7A759033, Traes_5BL_312702A58, Traes_3DL_E115C9DD3, EPlTAEG00000002865, Traes_5DL_E1134AE11,
Traes_4BS_7C2D4C65C, Traes_5DL_04753421E, Traes_7DS_86586E87F, Traes_6BS_CC6E9FE39, Traes_5BL_B74099B0B, Traes_2DL_F0DAB64D5, EPlTAEG00000005876, Traes_5BL_6634A5AD6, EPlTAEG00000007317, Traes_7BL_E0DACEF5E, Traes_6DL_925E38F65, Traes_5BL_67CC412E3, Traes_1DS_A392958FC, EPlTAEG00000001715, Traes_7DL_ABEFA6DE2, Traes_4DL_620C2D713, Traes_2DS_4A48296FB, EPlTAEG00000004422, Traes_6BL_D2DF38E7B, EPlTAEG00000004460, Traes_7AS_F42F7C775, Traes_1BS_E3A23001F, Traes_2BL_23D01E7F4, Traes_4AS_2D14000EC, TRAES3BF007300160CFD_TG,
EPlTAEG00000001770, Traes_5BS_0689D61CC, EPlTAEG00000010008, Traes_1BL_B8E5E66B9, Traes_6AS_FAC8A0FF2, Traes_7DS_1C40FBB91, Traes_7BL_9EBB5AF97, Traes_5BL_3128A316D, EPlTAEG00000002765, Traes_7DL_7CB3A1900, Traes_2DS_B77283745, Traes_5BL_68A5FC522, Traes_7AS_C6174EDE0, Traes_4AL_ECDC28996, TRAES3BF086500050CFD_g, Traes_2AL_C8CBB1EA4, Traes_1AS_B3D590259, Traes_3AL_A635618C2, EPlTAEG00000009199, Traes_7BL_4DD3BEE56, Traes_2AS_ABEE97E5C, Traes_2AS_F5534777D1, EPlTAEG00000009583, Traes_7BL_055941583, Traes_1DL_458292839,
Traes_5DL_89CF7F5DE, Traes_2AL_D02144FE6, Traes_5BL_29E67A946, EPlTAEG00000001210, Traes_7AL_0E9D7C1C8, TRAES3BF110100070CFD_g, Traes_7DL_04127E6DC, Traes_2BL_7F9F8D481, Traes_1AL_DCD29EF07, Traes_7AS_C32D78F36, Traes_7BS_13DC9F1A3, Traes_5BL_DB6E9FDB9, Traes_7AL_022BCD953, Traes_4AL_6A4A1D3B0, Traes_4DS_DD3831DB9, Traes_6AL_27E51A742, Traes_6DS_D1A8AD644, TRAES3BF020000020CFD_TG, Traes_4BL_AA84A8CE0, Traes_1DS_BC52BD286, Traes_7BL_03672735D, Traes_1AS_D3507A3B9, Traes_4AL_0DC4EC158, Traes_5BL_EB89B8DB4, Traes_2DL_C29002F6A,
Traes_5BS_F1D5DF2F2, Traes_7AL_E6076B3D1, Traes_3AL_31EAD29CE, TRAES3BF152900030CFD_g, Traes_5DS_CEC941E6B, Traes_4AL_272CFF824, Traes_1DS_DBD5C802B, Traes_5BL_CD69D57EB, Traes_6DL_9BBC6BC23, Traes_7DS_510BB2BAD, Traes_2BL_EDDFD4585, Traes_7AS_0DC4EC158, TRAES3BF076000060CFD_g, Traes_1AS_04753421E, Traes_4AS_63D074127, Traes_2BS_8BED816B1, EPlTAEG00000009299, Traes_5BS_516ED77FA, Traes_6AS_D8D9A48B8, Traes_7AL_65B50E839, Traes_5BS_5B2E99702, TRAES3BF106400040CFD_g, Traes_6DS_04753421E, Traes_3DS_074E65730, Traes_7AL_97E4612EF,
TRAES3BF007300110CFD_g, Traes_2DL_3F7338024, Traes_2BS_89A3A269B, Traes_2AS_EF55AF9DD, Traes_7AL_32071CF7D, Traes_2BS_0DE7A84451, Traes_6AL_F5534777D, Traes_1AS_412B31FC1, Traes_2AL_8AE9AC2A9, Traes_2DS_4F8518475, Traes_2BL_E9FB5127B, Traes_1BL_05E9F7055, Traes_4AS_B7B6394B1, Traes_4BL_0726DD6EC, TRAES3BF074300100CFD_g, EPlTAEG00000004974, Traes_6AS_BF6B4581A1, Traes_1DL_81950C4C9, Traes_4DL_6E3AAF9E2, Traes_5BS_4BDF479A6, Traes_6AS_5AEE83D56, Traes_7DL_434E0F3E1, Traes_3DL_C7D29CE9D, Traes_7BS_403DA58AA, Traes_4DL_D6A136EF7,
Traes_2BS_3379852DB1, Traes_5BS_7EE273BDE, Traes_4BL_BDD468C6F, TRAES3BF088600010CFD_g, Traes_1AS_A39F5380D, Traes_7BL_591C11F16, Traes_2AS_B4AC65E2B, Traes_7DL_FE0ECD387, Traes_5BS_6449E6323, EPlTAEG00000008567, Traes_1AS_92A698B19, Traes_3AS_3457882111, Traes_6DS_8F56F52ED, EPlTAEG00000007136, Traes_6BS_F2B8B4E55, Traes_4BL_51CB77408, Traes_2AS_E163E8981, Traes_5AL_7F8108C16, Traes_2BL_6A38C0C23, Traes_1BS_35EFFEAFF, EPlTAEG00000006508, Traes_3AL_D91A03B1C, Traes_7BS_A073543121, Traes_5BS_DFCC9863A, Traes_2DL_72ECAB899,
EPlTAEG00000005788, Traes_4AL_F6A292ACF, Traes_6BS_71A589F79, TRAES3BF060500290CFD_g, Traes_5DS_DB6C445EB, EPlTAEG00000006166, Traes_4BS_D989297BB, Traes_6DS_23FCEBE2D, Traes_2DS_49766D3F1, Traes_5AL_99116D900, Traes_4BS_3DA553B97, Traes_2DS_AE2F2FDE6, Traes_4DL_78052B65C, Traes_1DS_497D5C077, Traes_7AS_C7023CC03, EPlTAEG00000000378, Traes_4AS_97D5BBDE7, Traes_2BL_F9BD2B7C8, Traes_2AS_E163E89811, Traes_7DL_C351A98B2, Traes_7AS_C92ECEBAC, EPlTAEG00000003380, EPlTAEG00000007891, Traes_2AL_1BC431569, Traes_5DS_7722ED6BA,
Traes_5BL_573ABF1D7, Traes_2BL_07F7DD7BD, EPlTAEG00000004357, Traes_1AS_EDD9E4A96, Traes_5BS_64585BEB2, TRAES3BF047300020CFD_g, Traes_6AS_04753421E, EPlTAEG00000005658, Traes_1AS_ECBA655E1, EPlTAEG00000004590, Traes_5DL_7FCDB59F2, EPlTAEG00000003609, Traes_5AL_1F53B0867, Traes_5BL_E6B333A2F, EPlTAEG00000008910, Traes_2DL_DE55D9467, Traes_4BL_6C9784114, Traes_4BS_374B26BFE, EPlTAEG00000010004, TRAES3BF100000010CFD_TG, Traes_1DL_6B975E5C4, TRAES3BF111100010CFD_TG, Traes_5DL_C07162B01, Traes_7DS_4509F00BD, Traes_7AL_EB1BE4011,
Traes_5AS_0BA8128DD, Traes_3DS_9B89BAD5A, Traes_6BS_D2A86152A1, Traes_6BL_91E04D13F, Traes_3DS_3C35161A3, Traes_4AS_85759B908, EPlTAEG00000009107, Traes_4AL_D48452758, Traes_5AL_C73AABB62, Traes_3DL_86C634EF2, EPlTAEG00000004869, TRAES3BF191500010CFD_g, Traes_6DL_710F6519F, Traes_6DS_87E976BFC, EPlTAEG00000000844, Traes_7DL_33BEF237D, Traes_5AL_A751CA7E5, Traes_1BS_E1EADB03B, Traes_1AL_A48A8840C, Traes_6DS_C59479AB5, EPlTAEG00000007332, Traes_4AS_DABAE8865, Traes_5DL_689B9D4FA, EPlTAEG00000010084, Traes_3DL_579E578B8,
Traes_2BL_6D7E8D09A, Traes_6DL_BC3CE7A45, Traes_5AL_EF49DF1E8, Traes_4BS_F5534777D1, Traes_7DL_D8D3AB010, Traes_5DL_3208D809A, Traes_2AS_5B0E06E75, Traes_2DL_1DD4B1069, Traes_4AL_7F574F3CA, Traes_6AL_2983D4EB6, EPlTAEG00000005742, Traes_7AL_A392958FC, Traes_3AL_00FFBA253, Traes_2DS_863452C0F, TRAES3BF046900020CFD_g, Traes_2BL_E797C2F07, EPlTAEG00000010122, Traes_7DL_384E3B098, Traes_5DL_BC3CE7A45, EPlTAEG00000006736, Traes_1BS_693EBA0AF, Traes_2DL_5B1AB0DE9, Traes_6AL_C4F195A0A, EPlTAEG00000006836, TRAES3BF039600140CFD_g,
Traes_5DL_5437177F6, Traes_6AS_79F1082E8, Traes_1AS_D3FD7FDDE, Traes_7BL_F4A19E128, Traes_4DS_04753421E, Traes_3DL_2725E0167, Traes_2DS_82A20BC4A, Traes_4DS_909F2D57C, EPlTAEG00000006494, Traes_3AS_B8FF9781D, Traes_2BL_1AD76CA9D, Traes_3DL_3B2BC5DD5, Traes_7DL_68CB1808C, Traes_2DS_4AABBA9E6, TRAES3BF160900010CFD_g, EPlTAEG00000005263, Traes_1BL_7F9006C51, EPlTAEG00000000156, Traes_2BL_5BBCBA531, TRAES3BF102000010CFD_TG, EPlTAEG00000004992, TRAES3BF098800170CFD_g, Traes_2DL_7E9061D5D, Traes_1DL_5C4C23E59, Traes_4AL_3EAB9CEC71,
EPlTAEG00000007087, EPlTAEG00000001343, EPlTAEG00000006135, Traes_2DS_1370BB1C61, Traes_4BS_73877C61B, Traes_6AL_856B15B49, TRAES3BF072400230CFD_g, Traes_2BS_486CB3314, Traes_5DL_81D898FB7, Traes_2BS_94D8733BD, Traes_5DS_90FB4288A, Traes_2AS_E2A0A6F1B, Traes_7AL_ADB7BCC89, Traes_2DS_1A1D6E73D, Traes_1DL_7519815F7, Traes_5DS_4C00D348F, Traes_2DL_59719A939, Traes_2AS_E06ECD181, Traes_7BL_8F11D3EDE, Traes_2AL_093547C61, Traes_7DL_B5FDD65FF, Traes_3AS_126A04315, Traes_3B_FBF298A76, EPlTAEG00000009425, Traes_2DL_030C04724,
Traes_6BL_ADC8482F9, Traes_6DL_4BEB993D5, Traes_4DL_FB8B5AAEB, Traes_1AS_E677D893B, Traes_6DS_19F182648, Traes_1DS_EEB8BBB6B, Traes_2AS_FF11F6B7A, Traes_2BS_A392958FC, Traes_4AL_D0A843665, Traes_3B_1191E0824, EPlTAEG00000007957, Traes_2BL_185ED969B, Traes_5DL_57DFC2AA7, Traes_6DS_DD7B2465A, Traes_7BL_A2036F607, Traes_1AS_59ED67097, Traes_5AL_92DEAA86D, TRAES3BF010400070CFD_g, Traes_1BS_9E7697C11, Traes_2DL_62ACB7134, Traes_3AL_7165463B5, Traes_4AS_9C1CB8D5A, Traes_5BL_7D8CED1FF, Traes_2BS_7E7E33943, EPlTAEG00000006921,
Traes_6BL_3C07B33A1, Traes_7AL_8100743E6, Traes_2DS_8A873A037, Traes_6AL_4E2E63A61, Traes_3DL_F117C2D8C, Traes_1BS_406EE2272, Traes_7DS_B6B035BE8, Traes_5AL_6B9D5CBCA, Traes_1AS_EEB8BBB6B, Traes_2BS_3379852DB, Traes_4BL_7DFA8D59D, Traes_4AL_7389CC4D6, Traes_2BS_7CBF55D5C, Traes_2BS_47F73A59C, Traes_2AL_61DB73424, Traes_4BS_F65ED7D1B, Traes_5DL_9E57D5944, TRAES3BF007300110CFD_TG, EPlTAEG00000006933, Traes_4BL_4D7687B98, EPlTAEG00000008043, Traes_3AL_9876A7BC5, Traes_2DS_607221000, EPlTAEG00000000999, EPlTAEG00000000995,
Traes_7AL_A145AD691, Traes_5DL_6D9882F3A, Traes_7DS_BA6561276, TRAES3BF053100270CFD_g, EPlTAEG00000005996, Traes_6AS_11466A986, Traes_2DL_69935C765, Traes_4DL_FB769BC23, Traes_1DS_3459AC5FC, Traes_3DL_6CC9B9403, EPlTAEG00000007516, Traes_4DL_735B9645C, Traes_7DL_CBE05D40F, Traes_5DL_848A500F0, Traes_6DL_A4CE8D26B, Traes_1AL_EEB8BBB6B, Traes_3DS_D0C4A4656, EPlTAEG00000000670, EPlTAEG00000005814, Traes_6AS_945E4CFF9, Traes_3DL_A392958FC, EPlTAEG00000002932, Traes_1AS_50C4D8EC8, Traes_2BL_409C2FDC7, TRAES3BF071300030CFD_g,
Traes_7AL_800989E78, TRAES3BF132500010CFD_g, Traes_3DL_F5534777D, Traes_7DS_F9E93B402, Traes_4BL_BF6E8B5D6, Traes_2AS_21DD59F60, Traes_1DL_DCF692451, Traes_5BL_92C69AECC, Traes_7DL_5D9E515FF, Traes_4AL_205E88570, EPlTAEG00000003974, Traes_3AS_8A02C5D7D, Traes_5AL_C7B352830, Traes_5DL_8F1A0BD03, Traes_4BS_1CDD34919

Regulon: Traes_2BS_4818EA1FF targets
